Entner-Doudoroff pathway in Methylococcus geothermalis

Class: Carbohydrate metabolism. Proteins placed by automatic annotation (unreviewed entries).

Member: phosphogluconate dehydratase (EC 4.2.1.12). Genes: edd (GNH96_02520, A0A858Q531)
  6-phospho-D-gluconate = 2-dehydro-3-deoxy-6-phospho-D-gluconate + H2O [RHEA:17277]
